Organism: Burkholderia cepacia GG4
Category: Metabolite Pathway / Metabolic
Propagated by homology from SMP0001900

## Proteins
Glutaminase; Glutamate dehydrogenase; Amino-acid acetyltransferase

## Genes in the diagram
glsA, GEM_2853, argA, GEM_3719, GEM_4536, GEM_4537, GEM_4538

## Compounds and other labels in the diagram
3-Cyano-L-alanine; Acetyl-CoA; Adenosine diphosphate; Adenosine triphosphate; Ammonia; Ammonium; Coenzyme A; Glutathione; Hydrogen Ion; L-Glutamic acid; L-Glutamine; N-Acetyl-L-alanine; N-Acetyl-L-glutamic acid; NADP; NADPH; Ornithine; Oxoglutaric acid; Phosphate; Protein; Water; γ-Glutamyl-β-cyanoalanine

## Reactions among these elements
1. Hydrogen Ion + NADPH + Ammonia <=> Water + NADP + L-Glutamic acid; enzyme: glutamate dehydrogenase
2. Adenosine triphosphate + Ammonia + L-Glutamic acid => Adenosine diphosphate + Hydrogen Ion + Phosphate + L-Glutamine; enzyme: glutamine ABC transporter
3. L-Glutamine + Water => L-Glutamic acid + Ammonia; enzyme: glutaminase, Glutaminase
4. Acetyl-CoA + L-Glutamic acid <=> N-Acetyl-L-alanine + Coenzyme A + Hydrogen Ion + N-Acetyl-L-glutamic acid; enzyme: Amino-acid acetyltransferase
5. Oxoglutaric acid + NADPH + Ammonium + Hydrogen Ion => L-Glutamic acid + Water + NADP; enzyme: glutamate dehydrogenase, Glutamate dehydrogenase
6. Oxoglutaric acid + NADPH + Ammonia => NADP + Water + L-Glutamic acid; enzyme: Glutamate dehydrogenase

Pathway: L-glutamate metabolism II (SMP0532112)